# Dioxin degradation - Novosphingobium sp. PP1Y
KEGG pathway npp00621
Organism: Novosphingobium sp. PP1Y (Prokaryotes > Bacteria > Alphaproteobacteria > Novosphingobium)
The steps and any description are KEGG's general ones. This genome's genes are matched to them by orthology.
Class: Metabolism > Xenobiotics biodegradation and metabolism

Dioxins and dioxin-like compounds, including PCDDs, PCDFs and PCBs, are persistent organic pollutants (POPs) that are resistant to environmental degradation. However, POPs can be degraded by certain microorganisms with acquisition of a novel set of enzymes, such as biphenyl degradation by Paraburkholderia xenovorans LB400 involving four novel enzymes encoded in operon-like structures. DDT, another POP, and carbazol are also known to be degraded in similar pathways.

## Reactions
- 2-Hydroxy-2,4-pentadienoate => 4-Hydroxy-2-oxopentanoate. 2-Hydroxy-2,4-pentadienoate + H2O <=> 4-Hydroxy-2-oxopentanoate (R02601, EC 4.2.1.80). Catalysed by 2-keto-4-pentenoate hydratase: PP1Y_AT15701, PP1Y_AT31588; 2-oxopent-4-enoate/cis-2-oxohex-4-enoate hydratase: PP1Y_AT32745, PP1Y_Mpl3103.
- 4-Hydroxy-2-oxopentanoate => Pyruvate + Acetaldehyde. Acetaldehyde + Pyruvate <=> 4-Hydroxy-2-oxopentanoate (R00750, EC 4.1.3.39). Catalysed by 4-hydroxy 2-oxovalerate aldolase: PP1Y_AT15711, PP1Y_AT31574, PP1Y_Mpl3118; 4-hydroxy-2-oxovalerate/4-hydroxy-2-oxohexanoate aldolase: PP1Y_AT32722.
- Acetaldehyde => Acetyl-CoA. Acetaldehyde + CoA + NAD+ <=> Acetyl-CoA + NADH + H+ (R00228, EC 1.2.1.10). Catalysed by acetaldehyde dehydrogenase: PP1Y_AT15707, PP1Y_AT31583, PP1Y_Mpl3112; acetaldehyde/propanal dehydrogenase: PP1Y_AT32733.
- 2-Hydroxymuconate <=> gamma-Oxalocrotonate (R03966, EC 5.3.2.6). Catalysed by 4-oxalocrotonate tautomerase: PP1Y_AT15725, PP1Y_AT31568, PP1Y_Mpl9373.
- gamma-Oxalocrotonate => 2-Hydroxy-2,4-pentadienoate. gamma-Oxalocrotonate <=> 2-Hydroxy-2,4-pentadienoate + CO2 (R02602, EC 4.1.1.77). Catalysed by 2-oxo-3-hexenedioate decarboxylase: PP1Y_AT15722, PP1Y_AT31571.
